# CLNS1A
Organism: Homo sapiens

Predicted complexes listed under this subunit:
1. MIF, PGAM1, CLNS1A, PPA1, OSTF1 [Havugimana2012]